Glycine biosynthesis in Enteractinococcus helveticum

Class: Amino-acid biosynthesis. Proteins placed by automatic annotation (unreviewed entries).

Sub-pathway: glycine from L-serine
Step 1 of 1: glycine hydroxymethyltransferase (EC 2.1.2.1). Genes: glyA (A6F49_15295, A0A1B7LW22), glyA (A6F49_12350, A0A1B7LY21)
  (6R)-5,10-methylene-5,6,7,8-tetrahydrofolate + glycine + H2O = (6S)-5,6,7,8-tetrahydrofolate + L-serine [RHEA:15481]
